Carbohydrate-active enzymes of one genome, by CAZy family (locus or protein name [GenBank protein]).
Glycoside Hydrolases (GH) in 12 proteins; GlycosylTransferases (GT) in 30 proteins; Carbohydrate Esterases (CE) in 2 proteins; Carbohydrate-Binding Modules (CBM) in 2 proteins

GH3 (1): C2750_06350 (NagZ) [QWD55351.1]
GH23 (4): C2750_08420 [QWD55917.1]; C2750_05845 [QWD55259.1]; C2750_01870 [QWD54550.1]; C2750_04920 [QWD55879.1]
GH24 (1): C2750_05800 [QWD55250.1]
GH33 (1): C2750_06165 [QWD55316.1]
GH102 (1): C2750_00810 [QWD54361.1]
GH103 (1): C2750_06590 [QWD55397.1]
GH104 (1): C2750_05405 [QWD55173.1]
GT2 (12): C2750_01660 [QWD54514.1]; C2750_01590 [QWD54501.1]; C2750_01680 [QWD54518.1]; C2750_01625 [QWD54508.1]; C2750_01315 [QWD54451.1]; C2750_01685 [QWD54519.1]; C2750_01605 [QWD54504.1]; C2750_05755 (PgaC) [QWD55241.1]; C2750_02195 [QWD54609.1]; C2750_05740 (PgaC) [QWD55238.1]; C2750_02190 [QWD54608.1]; C2750_06245 [QWD55332.1]
GT4 (2): C2750_01620 [QWD54507.1]; C2750_04775 [QWD55063.1]
GT9 (4): C2750_03075 [QWD55847.1]; C2750_01350 (WaaC) [QWD54457.1]; C2750_02185 [QWD54607.1]; C2750_07610 (WaaF) [QWD55583.1]
GT11 (1): C2750_01610 [QWD54505.1]
GT17 (1): C2750_01320 (fragment) [QWD54452.1]
GT19 (1): C2750_02960 (LpxB) [QWD54744.1]
GT28 (1): C2750_00895 (MurG) [QWD55810.1]
GT30 (1): C2750_07495 [QWD55560.1]
GT51 (2): C2750_00495 [QWD54304.1]; C2750_01155 (MtgA) [QWD54421.1]
GT83 (1): C2750_06235 [QWD55330.1]
GT104 (1): C2750_06340 (EarP) [QWD55349.1]
GT119 (2): C2750_00890 (FtsW) [QWD54375.1]; C2750_08550 (RodA) [QWD55751.1]
GTnc (1): C2750_01295 [QWD54447.1]
CE4+GH153 (1): C2750_05765 (PgaB) [QWD55243.1]
CE11 (1): C2750_00930 [QWD55811.1]
CBM5+CBM5+CBM5+GH18 (1): C2750_06990 [QWD55469.1]
CBM50 (1): C2750_03450 [QWD54836.1]

Name of this entry: Polynucleobacter paneuropaeus AP-RePozz9-10-D2.